folate transformations II

Organism: Zea mays M37W
Source: MaizeGDB_E2P2_M37W E2P2 pathway table (computationally predicted pathway/genome database)

Identifier: PWY-3841
Pathway class: Folate Transformations
Evidence in the reference record: computational

Summary (from the reference record of this pathway):
General information: The formation of the formyl and methyl derivatives of tetrahydrofolate (vitamin B9) (tetrahydrofolate biosynthesis II) directly involved in or representing sidesteps of the biosynthesis of this vital cofactors [PMID 9190084] [PMID 10785666] is displayed in this pathway. Folates are involved in a wide range of key metabolic functions in plants [PMID 11960743] [PMID 12644692] mediating fluxes through C1-pathways with a high demand for methylated compounds such as secondary metabolites [PMID 11337394]. Plants prefer the polyglutamylated forms of folates (compare folate polyglutamylation, folate polyglutamylation II) since the turnover rate of those compounds is markedly increased [PMID 9190084] and meets the high demands for folates as observed in plants [PMID 11960743]. In addition the conjugated forms of folate facilitate the retention of the vitamin within the cell and its subcellular compartments [PMID 1916088]. The plant enzymes involved in this pathway, although essentially catalyzing the same steps, have been found to differ in many regards from their bacterial counterparts [PMID 9190084] [PMID 14745019] [PMID 15500462]. Special information: Folates are tripartite molecules and are made up of pterin, p-aminobenzoate (pPABA) and glutamate moieties. The one-carbon units are either attached to the N-5 of the pterin moietie, to the N-10 of the pPAPA moiety or are brigded in between those two (e.g. 5,10-methenyl or methylene-THF). The different forms of folates are jointly connected and easily convertible into each other through a tight network of reactions (folate transformations I). Most of the enzymes have been identified in plants but some of them such as the formyltetrahydrofolate deformylase, presumably involved in the mutual conversion of tetrahydrofolate and its 10-formyl derivative remain to be demonstrated. Among the many folates (6S)-5-formyl-tetrahydrofolate mono-L-glutamate is the most enigmatic compound involved in the folate biosynthesis. (6S)-5-formyl-tetrahydrofolate mono-L-glutamate is the only folate derivative that does not serve as a cofactor in the C1-metabolism, but it is the most frequent and stable form of folates found in plants [PMID 8480361]. Moreover, (6S)-5-formyl-tetrahydrofolate mono-L-glutamate is known to inhibit most of the folate dependent enzymes at physiological concentrations. The biological role of this compound is still poorly understood but it has been discussed as factor involved in the regulation of essential biosynthetic steps such as the formation of serine during photorespiration [PMID 15888445] [PMID 12207015]. The complete set of folate enzymes is only present in mitochondria. However, the recent discovery that folylpolyglutamate synthases are present in cytosol, mitochondria and plastids with each of them encoded by a different gene in Arabidopsis thaliana [PMID 11752472] points to the fact that at least parts of the pathway can be carried out independently in those compartments. Interestingly, the enzyme hydrolyzing the polyglutamylated folates (γ-glutamyl hydrolase) has been found to be an extracellular enzyme in plants [PMID 8912628]. Consequently, the transport and exact conversion of folates and their derivatives within the different cell compartments and their regulation pattern remains to be clarified before successfully attempting the endeavor to genetically engineer this pathway.

Reaction steps:
1. L-serine + a tetrahydrofolate <=> glycine + a 5,10-methylenetetrahydrofolate + H2O (EC 2.1.2.1; GLYOHMETRANS-RXN)
   enzyme: glycine hydroxymethyltransferase, encoded by Zm00032ab031280, Zm00032ab058740, Zm00032ab062540, Zm00032ab150080, Zm00032ab165690, Zm00032ab165750, Zm00032ab175210, Zm00032ab253760, Zm00032ab288280, Zm00032ab321710, Zm00032ab360800, Zm00032ab382480
   follows step 3, 6
2. a 5,10-methylenetetrahydrofolate + dUMP => dTMP + a 7,8-dihydrofolate (EC 2.1.1.45; THYMIDYLATESYN-RXN)
   enzyme: thymidylate synthase, encoded by Zm00032ab027690, Zm00032ab115910, Zm00032ab174770, Zm00032ab185500
   follows step 4
3. a 7,8-dihydrofolate + NADPH + H+ => a tetrahydrofolate + NADP+ (EC 1.5.1.3; DIHYDROFOLATEREDUCT-RXN)
   enzyme: dihydrofolate reductase, encoded by Zm00032ab027690, Zm00032ab084360, Zm00032ab114890, Zm00032ab115910, Zm00032ab174770, Zm00032ab185500, Zm00032ab346230
4. glycine + a tetrahydrofolate + NAD+ => a 5,10-methylenetetrahydrofolate + ammonium + CO2 + NADH (EC 1.4.1.27; GCVMULTI-RXN)
   no enzyme is linked to this step in the database
   follows step 6
5. a 5,10-methylenetetrahydrofolate + H+ + NADH => a 5-methyltetrahydrofolate + NAD+ (EC 1.5.1.20; 1.5.1.20-RXN)
   enzyme: methylenetetrahydrofolate reductase [NAD(P)H], encoded by Zm00032ab064580, Zm00032ab219350
   follows step 1
6. L-homocysteine + a 5-methyltetrahydrofolate => L-methionine + a tetrahydrofolate (EC 2.1.1.13; HOMOCYSMETB12-RXN)
   no enzyme is linked to this step in the database
7. a tetrahydrofolate + ATP + formate <=> an N10-formyltetrahydrofolate + ADP + phosphate (EC 6.3.4.3; FORMATETHFLIG-RXN)
   enzyme: formate--tetrahydrofolate ligase, encoded by Zm00032ab329170
8. a 5,10-methylenetetrahydrofolate + NADP+ <=> a 5,10-methenyltetrahydrofolate + NADPH (EC 1.5.1.5; METHYLENETHFDEHYDROG-NADP-RXN)
   enzyme: methylenetetrahydrofolate dehydrogenase (NADP(+)), encoded by Zm00032ab101440, Zm00032ab215550, Zm00032ab370480
   follows step 1, 4
9. a (6S)-5-formyltetrahydrofolate + ATP => a 5,10-methenyltetrahydrofolate + ADP + phosphate (EC 6.3.3.2; 5-FORMYL-THF-CYCLO-LIGASE-RXN)
   enzyme: 5-formyltetrahydrofolate cyclo-ligase, encoded by Zm00032ab111070, Zm00032ab207480, Zm00032ab227000, Zm00032ab394820
   follows step 10
10. a 5,10-methenyltetrahydrofolate + H2O => a (6S)-5-formyltetrahydrofolate + H+ (RXN-6321)
   no enzyme is linked to this step in the database
   follows step 8
11. a 5,10-methenyltetrahydrofolate + H2O <=> an N10-formyltetrahydrofolate + H+ (EC 3.5.4.9; METHENYLTHFCYCLOHYDRO-RXN)
   enzyme: methenyltetrahydrofolate cyclohydrolase, encoded by Zm00032ab101440, Zm00032ab215550, Zm00032ab370480
   follows step 9, 8

Genes (29): Zm00032ab031280, Zm00032ab058740, Zm00032ab062540, Zm00032ab150080, Zm00032ab165690, Zm00032ab165750, Zm00032ab175210, Zm00032ab253760, Zm00032ab288280, Zm00032ab321710, Zm00032ab360800, Zm00032ab382480, Zm00032ab027690, Zm00032ab115910, Zm00032ab174770, Zm00032ab185500, Zm00032ab084360, Zm00032ab114890, Zm00032ab346230, Zm00032ab064580, Zm00032ab219350, Zm00032ab329170, Zm00032ab101440, Zm00032ab215550, Zm00032ab370480, Zm00032ab111070, Zm00032ab207480, Zm00032ab227000, Zm00032ab394820
